7,8-dihydroneopterin triphosphate biosynthesis in Sphingomonas oleivorans

Class: Cofactor biosynthesis. Proteins placed by automatic annotation (unreviewed entries).

Sub-pathway: 7,8-dihydroneopterin triphosphate from GTP
Step 1 of 1: GTP cyclohydrolase I (EC 3.5.4.16). Genes: folE (CLG96_15425, A0A2T5FV30)
  GTP + H2O = 7,8-dihydroneopterin 3'-triphosphate + formate + H(+) [RHEA:17473]
